# Amino sugar and nucleotide sugar metabolism - Actinoplanes ianthinogenes
KEGG pathway aih00520
Organism: Actinoplanes ianthinogenes (Prokaryotes > Bacteria > Actinomycetota > Actinoplanes)
The steps and any description are KEGG's general ones. This genome's genes are matched to them by orthology.
Class: Metabolism > Glycan biosynthesis and metabolism

UDP-MurNAc biosynthesis, Fru-6P => UDP-MurNAc (module M00995, complete in this genome):
(1) D-Fructose 6-phosphate => D-Glucosamine 6-phosphate. L-Glutamine + D-Fructose 6-phosphate <=> L-Glutamate + D-Glucosamine 6-phosphate (R00768, EC 2.6.1.16). Catalysed by glutamine---fructose-6-phosphate transaminase (isomerizing): Aiant_28230, Aiant_34020, glmS (Aiant_50010).
(2) D-Glucosamine 6-phosphate <=> alpha-D-Glucosamine 1-phosphate. alpha-D-Glucosamine 1-phosphate <=> D-Glucosamine 6-phosphate (R02060, EC 5.4.2.10). Catalysed by phosphoglucosamine mutase: glmM (Aiant_49980).
(3) alpha-D-Glucosamine 1-phosphate => N-Acetyl-alpha-D-glucosamine 1-phosphate. Acetyl-CoA + alpha-D-Glucosamine 1-phosphate <=> CoA + N-Acetyl-alpha-D-glucosamine 1-phosphate (R05332, EC 2.3.1.157). Catalysed by bifunctional UDP-N-acetylglucosamine pyrophosphorylase / glucosamine-1-phosphate N-acetyltransferase: glmU (Aiant_36470).
(4) N-Acetyl-alpha-D-glucosamine 1-phosphate => UDP-N-acetyl-alpha-D-glucosamine. UTP + N-Acetyl-alpha-D-glucosamine 1-phosphate <=> Diphosphate + UDP-N-acetyl-alpha-D-glucosamine (R00416, EC 2.7.7.23). Catalysed by bifunctional UDP-N-acetylglucosamine pyrophosphorylase / glucosamine-1-phosphate N-acetyltransferase: glmU.
(5) UDP-N-acetyl-alpha-D-glucosamine => UDP-N-acetyl-3-(1-carboxyvinyl)-D-glucosamine. Phosphoenolpyruvate + UDP-N-acetyl-alpha-D-glucosamine <=> UDP-N-acetyl-3-(1-carboxyvinyl)-D-glucosamine + Orthophosphate (R00660, EC 2.5.1.7). Catalysed by UDP-N-acetylglucosamine 1-carboxyvinyltransferase: murA_1 (Aiant_32760), murA_2 (Aiant_58940).
(6) UDP-N-acetyl-3-(1-carboxyvinyl)-D-glucosamine => UDP-N-acetylmuramate. UDP-N-acetylmuramate + NAD+ <=> UDP-N-acetyl-3-(1-carboxyvinyl)-D-glucosamine + NADH + H+ (R03191, EC 1.3.1.98). Catalysed by UDP-N-acetylmuramate dehydrogenase: murB (Aiant_37980). Alternatively: UDP-N-acetylmuramate + NADP+ <=> UDP-N-acetyl-3-(1-carboxyvinyl)-D-glucosamine + NADPH + H+ (R03192, EC 1.3.1.98). Catalysed by UDP-N-acetylmuramate dehydrogenase: murB.

UDP-Glc biosynthesis, Glc => UDP-Glc (module M00549, complete in this genome):
(1) alpha-D-Glucose => alpha-D-Glucose 6-phosphate. ATP + alpha-D-Glucose <=> ADP + alpha-D-Glucose 6-phosphate (R01786, EC 2.7.1.2). Catalysed by glucokinase: Aiant_08440, Aiant_38590, glkA (Aiant_59330). Alternatively: Polyphosphate + alpha-D-Glucose <=> Polyphosphate + alpha-D-Glucose 6-phosphate (R02189, EC 2.7.1.63). Catalysed by polyphosphate glucokinase: Aiant_11110, Aiant_28550.
(2) alpha-D-Glucose 6-phosphate <=> D-Glucose 1-phosphate. D-Glucose 1-phosphate <=> alpha-D-Glucose 6-phosphate (R00959, EC 5.4.2.2). Catalysed by phosphoglucomutase: Aiant_74530.
(3) D-Glucose 1-phosphate <=> UDP-glucose. UTP + D-Glucose 1-phosphate <=> Diphosphate + UDP-glucose (R00289, EC 2.7.7.9). Catalysed by UTP--glucose-1-phosphate uridylyltransferase: Aiant_36680.

GDP-Man biosynthesis, Fru-6P => GDP-Man (module M01000, complete in this genome):
(1) D-Fructose 6-phosphate <=> D-Mannose 6-phosphate. D-Mannose 6-phosphate <=> D-Fructose 6-phosphate (R00772, EC 5.3.1.8). Catalysed by mannose-6-phosphate isomerase: Aiant_52380; glucose/mannose-6-phosphate isomerase: Aiant_52360.
(2) D-Mannose 6-phosphate <=> D-Mannose 1-phosphate (R01818, EC 5.4.2.8). Catalysed by phosphomannomutase: Aiant_35950, manB (Aiant_52340).
(3) D-Mannose 1-phosphate <=> GDP-mannose. GTP + D-Mannose 1-phosphate <=> Diphosphate + GDP-mannose (R00885, EC 2.7.7.13). Catalysed by mannose-1-phosphate guanylyltransferase: Aiant_52170.

UDP-Gal biosynthesis, Gal => UDP-Gal (module M00554, complete in this genome):
(1) alpha-D-Galactose => alpha-D-Galactose 1-phosphate. ATP + alpha-D-Galactose <=> ADP + alpha-D-Galactose 1-phosphate (R01092, EC 2.7.1.6). Catalysed by galactokinase: galK (Aiant_36350).
(2) alpha-D-Galactose 1-phosphate <=> UDP-alpha-D-galactose. UDP-glucose + alpha-D-Galactose 1-phosphate <=> D-Glucose 1-phosphate + UDP-alpha-D-galactose (R00955, EC 2.7.7.12). Catalysed by UDPglucose--hexose-1-phosphate uridylyltransferase: galT (Aiant_50630).

Further reactions:
- N-Acetylmuramic acid alpha-1-phosphate => UDP-N-acetylmuramate. N-Acetylmuramic acid alpha-1-phosphate + UTP <=> UDP-N-acetylmuramate + Diphosphate (R11025, EC 2.7.7.99). Catalysed by N-acetyl-alpha-D-muramate 1-phosphate uridylyltransferase: Aiant_59150.
- UDP-glucose => UDP-glucuronate. UDP-glucose + H2O + 2 NAD+ <=> UDP-glucuronate + 2 NADH + 2 H+ (R00286, EC 1.1.1.22). Catalysed by UDPglucose 6-dehydrogenase: Aiant_71700.
- UDP-glucose <=> UDP-alpha-D-galactose (R00291, EC 5.1.3.2). Catalysed by UDP-glucose 4-epimerase: galE_exoB (Aiant_35980), Aiant_36340, Aiant_37300, Aiant_47430.
- UDP-N-acetyl-alpha-D-glucosamine <=> UDP-N-acetyl-D-mannosamine (R00420, EC 5.1.3.14). Catalysed by UDP-N-acetylglucosamine 2-epimerase (non-hydrolysing): wecB (Aiant_40290).
- Chitin => N-Acetyl-D-glucosamine. Chitin + H2O <=> N-Acetyl-D-glucosamine + Chitin (R01206, EC 3.2.1.14). Catalysed by chitinase: Aiant_33560, Aiant_41000, Aiant_47080, Aiant_57890, Aiant_60250, Aiant_66680, Aiant_84580, Aiant_85720.
- N-Acetyl-D-glucosamine 6-phosphate => D-Glucosamine 6-phosphate. N-Acetyl-D-glucosamine 6-phosphate + H2O <=> D-Glucosamine 6-phosphate + Acetate (R02059, EC 3.5.1.25). Catalysed by N-acetylglucosamine-6-phosphate deacetylase: nagA (Aiant_38600).
- Chitosan => D-Glucosaminide. Chitosan + H2O <=> D-Glucosaminide + Chitosan (R02833, EC 3.2.1.132). Catalysed by chitosanase: Aiant_34180, Aiant_77800.
- Chitin => Chitobiose. Chitin + H2O <=> Chitobiose + Chitin (R02334, EC 3.2.1.14). Catalysed by chitinase: Aiant_33560, Aiant_41000, Aiant_47080, Aiant_57890, Aiant_60250, Aiant_66680, Aiant_84580, Aiant_85720.
- Chitobiose => N-Acetyl-D-glucosamine. Chitobiose + H2O <=> 2 N-Acetyl-D-glucosamine (R00022, EC 3.2.1.52). Catalysed by beta-N-acetylhexosaminidase: Aiant_22690, Aiant_32460, Aiant_57640, Aiant_77610; hexosaminidase: Aiant_21990, Aiant_39940, Aiant_54370, Aiant_91360.
- N-Acetylmuramic acid 6-phosphate <=> N-Acetyl-D-glucosamine 6-phosphate. (R)-Lactate + N-Acetyl-D-glucosamine 6-phosphate <=> N-Acetylmuramic acid 6-phosphate + H2O (R08555, EC 4.2.1.126). Catalysed by N-acetylmuramic acid 6-phosphate etherase: murQ (Aiant_77570).
- alpha-D-Glucose 6-phosphate <=> beta-D-Fructose 6-phosphate (R02740, EC 5.3.1.9). Catalysed by glucose-6-phosphate isomerase: pgi (Aiant_73080); glucose/mannose-6-phosphate isomerase: Aiant_52360.
- alpha-D-Glucose 6-phosphate <=> D-Fructose 6-phosphate (R13199, EC 5.3.1.9). Catalysed by glucose-6-phosphate isomerase: pgi; glucose/mannose-6-phosphate isomerase: Aiant_52360.
- D-Glucose 1-phosphate <=> ADP-glucose. ATP + D-Glucose 1-phosphate <=> Diphosphate + ADP-glucose (R00948, EC 2.7.7.27). Catalysed by glucose-1-phosphate adenylyltransferase: glgC (Aiant_08260).
- 1,4-beta-D-Xylan => D-Xylose. D-Xylose + 1,4-beta-D-Xylan <=> 1,4-beta-D-Xylan + H2O (R01433, EC 3.2.1.37). Catalysed by xylan 1,4-beta-xylosidase: Aiant_71110, Aiant_85500.
- Arabinan => L-Arabinose. Arabinan + H2O <=> Arabinan + L-Arabinose (R01762, EC 3.2.1.55). Catalysed by alpha-L-arabinofuranosidase: Aiant_28240, Aiant_85470; arabinoxylan arabinofuranohydrolase: Aiant_85550; non-reducing end alpha-L-arabinofuranosidase: abfA_1 (Aiant_51880), abfA_4 (Aiant_88820).
- D-Fructose => D-Fructose 6-phosphate. ATP + D-Fructose <=> ADP + D-Fructose 6-phosphate (R00760, EC 2.7.1.4). Catalysed by fructokinase: scrK (Aiant_62500), Aiant_82230, Aiant_83740.

Other genes on the map:
- Aiant_33420: hypothetical protein

Modules complete in this genome:
- UDP-Glc biosynthesis, Glc => UDP-Glc (M00549)
- UDP-Gal biosynthesis, Gal => UDP-Gal (M00554)
- UDP-GlcNAc biosynthesis, prokaryotes, Fru-6P => UDP-GlcNAc (M00909)
- UDP-MurNAc biosynthesis, Fru-6P => UDP-MurNAc (M00995)
- GDP-Man biosynthesis, Fru-6P => GDP-Man (M01000)
